Path2Models BMID000000142009: Inositol phosphate metabolism
Organism: Aeropyrum pernix (strain ATCC 700893 / DSM 11879 / JCM 9820 / NBRC 100138 / K1)
5 reactions and 5 genes.
The model assigns no subsystems; reactions are grouped by the KEGG pathway of their KEGG reaction, so a group may be only a fragment of its pathway. Arrows are two-way because the pipeline did not curate directions.

1. D-glyceraldehyde-3-phosphate aldose-ketose-isomerase, EC 5.3.1.1
   glycerone phosphate <=> D-glyceraldehyde 3-phosphate  (intracellular)
   Genes: APE_1538_1 or MetaCyc_GJD6_1041_MONOMER

2. 1D-myo-inositol-3-phosphate lyase (isomerizing), EC 5.5.1.4
   beta-D-glucose 6-phosphate(2-) <=> 1D-myo-inositol 3-phosphate(2-)  (intracellular)
   Genes: APE_RS05105 or MetaCyc_GJD6_1028_MONOMER

3. 1D-myo-Inositol 3-phosphate phosphohydrolase, EC 3.1.3.25
   H2O + 1D-myo-inositol 3-phosphate(2-) <=> myo-inositol + phosphate  (intracellular)
   Genes: APE_1798_1

4. 1D-myo-Inositol 4-phosphate phosphohydrolase, EC 3.1.3.25
   H2O + 1D-myo-inositol 4-phosphate(2-) <=> myo-inositol + phosphate  (intracellular)
   Genes: APE_1798_1

5. 1D-myo-Inositol 1-phosphate phosphohydrolase, EC 3.1.3.25
   H2O + 1D-myo-inositol 1-phosphate(2-) <=> myo-inositol + phosphate  (intracellular)
   Genes: APE_1798_1

Genes: APE_1538_1, MetaCyc_GJD6_1041_MONOMER, APE_1798_1, APE_RS05105, MetaCyc_GJD6_1028_MONOMER